Acetyl-CoA biosynthesis in Corynebacterium flavescens

Class: Metabolic intermediate biosynthesis. Proteins placed by automatic annotation (unreviewed entries).

Sub-pathway: acetyl-CoA from acetate
Step 1 of 2: acetate kinase (EC 2.7.2.1). Genes: ackA (CFLV_11355, A0A1L7CPA6)
  acetate + ATP = acetyl phosphate + ADP [RHEA:11352]
